Teichoic acid biosynthesis in Peribacillus muralis

Class: Cell wall biogenesis. Proteins placed by automatic annotation (unreviewed entries).

Member: N-acetylglucosaminyldiphosphoundecaprenol N-acetyl-beta-D-mannosaminyltransferase (EC 2.4.1.187). Genes: ABE28_022520 (A0A1B3XVA3)
  UDP-N-acetyl-alpha-D-mannosamine + N-acetyl-alpha-D-glucosaminyl-di-trans,octa-cis-undecaprenyl diphosphate = N-acetyl-beta-D-mannosaminyl-(1->4)-N-acetyl-alpha-D-glucosaminyl di-trans,octa-cis-undecaprenyl diphosphate + UDP + H(+) [RHEA:16053]
